O-Antigen nucleotide sugar biosynthesis - Mycolicibacterium pallens
KEGG pathway mpae00541
Organism: Mycolicibacterium pallens (Prokaryotes > Bacteria > Actinomycetota > Mycolicibacterium)
Projected from a reference pathway through KEGG orthologs, so not all of it need apply to this organism.
Class: Metabolism > Glycan biosynthesis and metabolism

dTDP-L-Rha biosynthesis, Glc-1P => dTDP-L-Rha (module M00793, complete in this genome)
1) D-Glucose 1-phosphate => dTDP-glucose. dTTP + D-Glucose 1-phosphate <=> Diphosphate + dTDP-glucose (R02328, EC 2.7.7.24). Catalysed by glucose-1-phosphate thymidylyltransferase: rfbA (K0O64_02270), rfbA (K0O64_04670), rfbA (K0O64_22125).
2) dTDP-glucose => dTDP-4-oxo-6-deoxy-D-glucose. dTDP-glucose <=> dTDP-4-oxo-6-deoxy-D-glucose + H2O (R06513, EC 4.2.1.46). Catalysed by dTDP-glucose 4,6-dehydratase: rfbB (K0O64_04675), rfbB (K0O64_23030).
3) dTDP-4-oxo-6-deoxy-D-glucose <=> dTDP-4-dehydro-beta-L-rhamnose (R06514, EC 5.1.3.13). Catalysed by dTDP-4-dehydrorhamnose 3,5-epimerase/reductase: K0O64_22115.
4) dTDP-4-dehydro-beta-L-rhamnose => dTDP-L-rhamnose. dTDP-L-rhamnose + NADP+ <=> dTDP-4-dehydro-beta-L-rhamnose + NADPH + H+ (R02777, EC 1.1.1.133). Catalysed by dTDP-4-dehydrorhamnose reductase: rfbD (K0O64_07395); dTDP-4-dehydrorhamnose 3,5-epimerase/reductase: K0O64_22115.

Further reactions
* UDP-glucose => UDP-glucuronate. UDP-glucose + H2O + 2 NAD+ <=> UDP-glucuronate + 2 NADH + 2 H+ (R00286, EC 1.1.1.22). Catalysed by UDPglucose 6-dehydrogenase: K0O64_02255.
* UDP-N-acetyl-alpha-D-glucosamine => UDP-N-acetyl-2-amino-2-deoxy-D-glucuronate. UDP-N-acetyl-alpha-D-glucosamine + 2 NAD+ + H2O <=> UDP-N-acetyl-2-amino-2-deoxy-D-glucuronate + 2 NADH + 2 H+ (R00421, EC 1.1.1.136). Catalysed by UDP-N-acetyl-D-glucosamine dehydrogenase: K0O64_02900.
* D-Mannose 1-phosphate <=> GDP-mannose. GTP + D-Mannose 1-phosphate <=> Diphosphate + GDP-mannose (R00885, EC 2.7.7.13). Catalysed by mannose-1-phosphate guanylyltransferase: K0O64_07405.
* D-Glucose 1-phosphate <=> UDP-glucose. UTP + D-Glucose 1-phosphate <=> Diphosphate + UDP-glucose (R00289, EC 2.7.7.9). Catalysed by UTP--glucose-1-phosphate uridylyltransferase: K0O64_23555.
* N-Acetyl-alpha-D-glucosamine 1-phosphate => UDP-N-acetyl-alpha-D-glucosamine. UTP + N-Acetyl-alpha-D-glucosamine 1-phosphate <=> Diphosphate + UDP-N-acetyl-alpha-D-glucosamine (R00416, EC 2.7.7.23). Catalysed by bifunctional UDP-N-acetylglucosamine pyrophosphorylase / glucosamine-1-phosphate N-acetyltransferase: glmU (K0O64_23170).

Modules complete in this genome
* dTDP-L-Rha biosynthesis, Glc-1P => dTDP-L-Rha (M00793)
